Organism: Marinobacter confluentis. Proteins placed by automatic annotation (unreviewed entries).

Sub-pathway: UMP from uracil
Step 1 of 1: uracil phosphoribosyltransferase (EC 2.4.2.9). Genes: upp (E5Q11_01420, A0A4Z1C4E1)
  UMP + diphosphate = 5-phospho-alpha-D-ribose 1-diphosphate + uracil [RHEA:13017]

Pathway: UMP biosynthesis via salvage pathway (pyrimidine metabolism) in Marinobacter confluentis.
